Tricarboxylic acid cycle in Mycobacterium shimoidei

Class: Carbohydrate metabolism. Proteins placed by automatic annotation (unreviewed entries).

Sub-pathway: succinyl-CoA from 2-oxoglutarate (dehydrogenase route)
Step 1 of 1: dihydrolipoyllysine-residue succinyltransferase (EC 2.3.1.61); oxoglutarate dehydrogenase (succinyl-transferring) (EC 1.2.4.2); 2-hydroxy-3-oxoadipate synthase (EC 2.2.1.5); 2-oxoglutarate decarboxylase (EC 4.1.1.71). Genes: MSP7336_02466 (A0A375YZA8)
  N(6)-[(R)-dihydrolipoyl]-L-lysyl-[protein] + succinyl-CoA = N(6)-[(R)-S(8)-succinyldihydrolipoyl]-L-lysyl-[protein] + CoA [RHEA:15213]
  N(6)-[(R)-lipoyl]-L-lysyl-[protein] + 2-oxoglutarate + H(+) = N(6)-[(R)-S(8)-succinyldihydrolipoyl]-L-lysyl-[protein] + CO2 [RHEA:12188]
  glyoxylate + 2-oxoglutarate + H(+) = 2-hydroxy-3-oxoadipate + CO2 [RHEA:14341]
  2-oxoglutarate + H(+) = succinate semialdehyde + CO2 [RHEA:10524]

Sub-pathway: succinate from succinyl-CoA (ligase route)
Step 1 of 1: succinate--CoA ligase (ADP-forming) (EC 6.2.1.5); succinate--CoA ligase (GDP-forming) (EC 6.2.1.4). Genes: sucD (MSP7336_02099, A0A1E3TG18), sucC (MSP7336_02098, A0A375YY77)
  succinate + ATP + CoA = succinyl-CoA + ADP + phosphate [RHEA:17661]
  GTP + succinate + CoA = succinyl-CoA + GDP + phosphate [RHEA:22120]

Sub-pathway: fumarate from succinate (eukaryal route)
Step 1 of 1: succinate dehydrogenase (EC 1.3.5.1). Genes: MSP7336_00067 (A0A1E3TID6)
  a quinone + succinate = fumarate + a quinol [RHEA:40523]

Sub-pathway: (S)-malate from fumarate
Step 1 of 1: fumarate hydratase (EC 4.2.1.2). Genes: fumC (MSP7336_02223, A0A1E3T7C9)
  (S)-malate = fumarate + H2O [RHEA:12460]

Sub-pathway: oxaloacetate from (S)-malate (quinone route)
Step 1 of 1: malate dehydrogenase (quinone) (EC 1.1.5.4). Genes: mqo (MSP7336_04126, A0A375Z3W6)
  (S)-malate + a quinone = a quinol + oxaloacetate [RHEA:46012]

Sub-pathway: isocitrate from oxaloacetate
Step 1 of 2: citrate synthase (unknown stereospecificity) (EC 2.3.3.16); citrate (Si)-synthase (EC 2.3.3.1). Genes: MSP7336_02036 (A0A1E3TE26), MSP7336_02266 (A0A1E3TEK7)
  oxaloacetate + acetyl-CoA + H2O = citrate + CoA + H(+) [RHEA:16845]
Step 2 of 2: aconitate hydratase (EC 4.2.1.3); 2-methylisocitrate dehydratase (EC 4.2.1.99). Genes: MSP7336_03758 (A0A375Z2X7)
  citrate = D-threo-isocitrate [RHEA:10336]
  (2S,3R)-3-hydroxybutane-1,2,3-tricarboxylate = 2-methyl-cis-aconitate + H2O [RHEA:17941]
